Adenosylcobalamin biosynthesis in Aquipseudomonas guryensis

Class: Cofactor biosynthesis. Proteins placed by automatic annotation (unreviewed entries).

Sub-pathway: precorrin-2 from uroporphyrinogen III
Step 1 of 1: uroporphyrinogen-III C-methyltransferase (EC 2.1.1.107); precorrin-2 dehydrogenase (EC 1.3.1.76); sirohydrochlorin ferrochelatase (EC 4.99.1.4). Genes: cobA (H3H45_19715, A0A7W4DF78)
  uroporphyrinogen III + 2 S-adenosyl-L-methionine = precorrin-2 + 2 S-adenosyl-L-homocysteine + H(+) [RHEA:32459]
  precorrin-2 + NAD(+) = sirohydrochlorin + NADH + 2 H(+) [RHEA:15613]
  siroheme + 2 H(+) = sirohydrochlorin + Fe(2+) [RHEA:24360]

Sub-pathway: cob(II)yrinate a,c-diamide from precorrin-2 (aerobic route)
Step 9 of 10: hydrogenobyrinic acid a,c-diamide synthase (glutamine-hydrolyzing) (EC 6.3.5.9). Genes: cobB (H3H45_08735, A0A7W4DB27)
  hydrogenobyrinate + 2 L-glutamine + 2 ATP + 2 H2O = hydrogenobyrinate a,c-diamide + 2 L-glutamate + 2 ADP + 2 phosphate + 2 H(+) [RHEA:12544]

Sub-pathway: adenosylcobalamin from cob(II)yrinate a,c-diamide
Step 2 of 7: corrinoid adenosyltransferase (EC 2.5.1.17). Genes: cobO (H3H45_08730, A0A7W4DB41)
  2 cob(II)yrinate a,c diamide + reduced [electron-transfer flavoprotein] + 2 ATP = 2 adenosylcob(III)yrinate a,c-diamide + 2 triphosphate + oxidized [electron-transfer flavoprotein] + 3 H(+) [RHEA:11528]
  2 cob(II)alamin + reduced [electron-transfer flavoprotein] + 2 ATP = 2 adenosylcob(III)alamin + 2 triphosphate + oxidized [electron-transfer flavoprotein] + 3 H(+) [RHEA:28671]
Step 2 of 7: corrinoid adenosyltransferase (EC 2.5.1.17). Genes: H3H45_01015 (A0A7W4D870)
  2 cob(II)alamin + reduced [electron-transfer flavoprotein] + 2 ATP = 2 adenosylcob(III)alamin + 2 triphosphate + oxidized [electron-transfer flavoprotein] + 3 H(+) [RHEA:28671]
  2 cob(II)yrinate a,c diamide + reduced [electron-transfer flavoprotein] + 2 ATP = 2 adenosylcob(III)yrinate a,c-diamide + 2 triphosphate + oxidized [electron-transfer flavoprotein] + 3 H(+) [RHEA:11528]
Step 5 of 7: adenosylcobinamide-phosphate guanylyltransferase (EC 2.7.7.62); adenosylcobinamide kinase (EC 2.7.1.156). Genes: cobU (H3H45_08760, A0A7W4H3C4)
  adenosylcob(III)inamide phosphate + GTP + H(+) = adenosylcob(III)inamide-GDP + diphosphate [RHEA:22712]
  adenosylcob(III)inamide + ATP = adenosylcob(III)inamide phosphate + ADP + H(+) [RHEA:15769]
  adenosylcob(III)inamide + GTP = adenosylcob(III)inamide phosphate + GDP + H(+) [RHEA:15765]
Step 7 of 7: adenosylcobinamide-GDP ribazoletransferase (EC 2.7.8.26). Genes: cobS (H3H45_08775, A0A7W4H4H1)
  alpha-ribazole + adenosylcob(III)inamide-GDP = adenosylcob(III)alamin + GMP + H(+) [RHEA:16049]
  alpha-ribazole 5'-phosphate + adenosylcob(III)inamide-GDP = adenosylcob(III)alamin 5'-phosphate + GMP + H(+) [RHEA:23560]

Not placed at a step:
Member: threonine-phosphate decarboxylase (EC 4.1.1.81). Genes: H3H45_08750 (A0A7W4DBP1)
  O-phospho-L-threonine + H(+) = (R)-1-aminopropan-2-yl phosphate + CO2 [RHEA:11492]
Other members. Genes: H3H45_08575 (A0A7W4DB08), cbiE (H3H45_08580, A0A7W4DB17), H3H45_08590 (A0A7W4DB18), cobM (H3H45_08655, A0A7W4DB30), H3H45_08595 (A0A7W4DB38), cobD (H3H45_08745, A0A7W4DB58), cobJ (H3H45_08600, A0A7W4DBL8), cobQ (H3H45_08755, A0A7W4H374)
